Organism: Spiroplasma diminutum CUAS-1. Proteins placed by automatic annotation (unreviewed entries).

Sub-pathway: XMP from IMP
Step 1 of 1: IMP dehydrogenase (EC 1.1.1.205). Genes: guaB (SDIMI_v3c07870, S5M0W3)
  IMP + NAD(+) + H2O = XMP + NADH + H(+) [RHEA:11708]

Pathway: XMP biosynthesis via de novo pathway (purine metabolism) in Spiroplasma diminutum CUAS-1.
